Sphingolipid metabolism in Morus notabilis

Class: Lipid metabolism. Proteins placed by automatic annotation (unreviewed entries).

Member: serine C-palmitoyltransferase (EC 2.3.1.50). Genes: L484_008843 (W9QUY3)
  L-serine + hexadecanoyl-CoA + H(+) = 3-oxosphinganine + CO2 + CoA [RHEA:14761]
Other members. Genes: L484_008702 (W9R0V3), L484_010869 (W9RLZ2)
